Pathway: Methane metabolism - Nitrosomonas eutropha
KEGG pathway net00680
Organism: Nitrosomonas eutropha (Prokaryotes > Bacteria > Betaproteobacteria > Nitrosomonas)
Projected from a reference pathway through KEGG orthologs, so not all of it need apply to this organism.
Class: Metabolism > Energy metabolism

Methane is metabolized principally by methanotrophs and methanogens in the global carbon cycle. Methanotrophs consume methane as the only source of carbon, while methanogens produce methane as a metabolic byproduct. Methylotrophs, which are microorganisms that can obtain energy for growth by oxidizing one-carbon compounds, such as methanol and methane, are situated between methanotrophs and methanogens. Methanogens can obtain energy for growth by converting a limited number of substrates to methane under anaerobic conditions. Three types of methanogenic pathways are known: CO2 to methane, methanol to methane, and acetate to methane. Methanogens use 2-mercaptoethanesulfonate (CoM; coenzyme M) as the terminal methyl carrier in methanogenesis and have four enzymes for CoM biosynthesis. Coenzyme B-Coenzyme M heterodisulfide reductase (Hdr), requiring for the final reaction steps of methanogenic pathway, is divided into two types: cytoplasmic HdrABC in most methanogens and membrane-bound HdrED in Methanosarcina species. In methanotrophs and methyltrophs methane is oxidized to form formaldehyde, which is at the diverging point for further oxidation to CO2 for energy source and assimilation for biosynthesis. There are three pathways that convert formaldehyde to C2 or C3 compounds: serine pathway, ribulose monophosphate pathway, and xylulose monophosphate pathway. The first two pathways are found in prokaryotes and the third is found in yeast. As a special case of methylotrophs, various amines can be used as carbon sources in trimethylamine metabolism.

Formaldehyde assimilation, serine pathway (module M00346, complete in this genome):
Step 1: Glycine => L-Serine. 5,10-Methylenetetrahydrofolate + Glycine + H2O <=> Tetrahydrofolate + L-Serine (R00945, EC 2.1.2.1). Catalysed by glycine hydroxymethyltransferase: Neut_1552.
Step 2: L-Serine => Hydroxypyruvate. L-Serine + Glyoxylate <=> Hydroxypyruvate + Glycine (R00588, EC 2.6.1.45). Catalysed by alanine-glyoxylate transaminase / serine-glyoxylate transaminase / serine-pyruvate transaminase: Neut_0200.
Step 3: Hydroxypyruvate => D-Glycerate. D-Glycerate + NAD+ <=> Hydroxypyruvate + NADH + H+ (R01388, EC 1.1.1.29). Catalysed by glycerate dehydrogenase: Neut_2243.
Step 4: D-Glycerate => 2-Phospho-D-glycerate. D-Glycerate + ATP <=> 2-Phospho-D-glycerate + ADP (R08572, EC 2.7.1.165). Catalysed by glycerate 2-kinase: Neut_2458.
Step 5: 2-Phospho-D-glycerate <=> Phosphoenolpyruvate. 2-Phospho-D-glycerate <=> Phosphoenolpyruvate + H2O (R00658, EC 4.2.1.11). Catalysed by enolase 1/2/3: Neut_2482.
Step 6: Phosphoenolpyruvate => Oxaloacetate. Orthophosphate + Oxaloacetate <=> H2O + Phosphoenolpyruvate + CO2 (R00345, EC 4.1.1.31). Catalysed by phosphoenolpyruvate carboxylase: Neut_1036.
Step 7: Oxaloacetate => (S)-Malate. (S)-Malate + NAD+ <=> Oxaloacetate + NADH + H+ (R00342, EC 1.1.1.37). Catalysed by malate dehydrogenase: Neut_1633.
Step 8: (S)-Malate => L-Malyl-CoA. ATP + (S)-Malate + CoA <=> ADP + Orthophosphate + L-Malyl-CoA (R01256, EC 6.2.1.9). Catalysed by malate-CoA ligase subunit alpha: Neut_0605; malate-CoA ligase subunit beta: Neut_0606.
Step 9: L-Malyl-CoA => Glyoxylate. L-Malyl-CoA <=> Acetyl-CoA + Glyoxylate (R00473, EC 4.1.3.24). Catalysed by malyl-CoA/(S)-citramalyl-CoA lyase: Neut_0607.
Step 10: Glyoxylate => Glycine. Reaction R00588 (Neut_0200), as in step 2 of module M00346.

Serine biosynthesis, glycerate-3P => serine (module M00020, complete in this genome):
Step 1: 3-Phospho-D-glycerate => 3-Phosphonooxypyruvate. 3-Phospho-D-glycerate + NAD+ <=> 3-Phosphonooxypyruvate + NADH + H+ (R01513, EC 1.1.1.95). Catalysed by D-3-phosphoglycerate dehydrogenase / 2-oxoglutarate reductase: Neut_0433, Neut_1571.
Step 2: 3-Phosphonooxypyruvate => O-Phospho-L-serine. O-Phospho-L-serine + 2-Oxoglutarate <=> 3-Phosphonooxypyruvate + L-Glutamate (R04173, EC 2.6.1.52). Catalysed by phosphoserine aminotransferase: Neut_1572.
Step 3: O-Phospho-L-serine => L-Serine. O-Phospho-L-serine + H2O <=> L-Serine + Orthophosphate (R00582, EC 3.1.3.3). Catalysed by phosphoserine phosphatase: Neut_0597.

Formaldehyde assimilation, xylulose monophosphate pathway (module M00344, partly present):
Step 1: Formaldehyde => Glycerone. Reaction R01440. No gene is listed for this step.
Step 2: Glycerone => Glycerone phosphate. Reaction R01011. No gene is listed for this step.
Step 3: Glycerone phosphate <=> D-Fructose 1,6-bisphosphate. D-Fructose 1,6-bisphosphate <=> Glycerone phosphate + D-Glyceraldehyde 3-phosphate (R01068, EC 4.1.2.13). Catalysed by fructose-bisphosphate aldolase, class I: Neut_1996; fructose-bisphosphate aldolase, class II: Neut_1581.
Step 4: D-Fructose 1,6-bisphosphate => D-Fructose 6-phosphate. D-Fructose 1,6-bisphosphate + H2O <=> D-Fructose 6-phosphate + Orthophosphate (R00762, EC 3.1.3.11). Catalysed by fructose-1,6-bisphosphatase I: Neut_1176.

Further reactions:
Acetate <=> Acetyl phosphate. ATP + Acetate <=> ADP + Acetyl phosphate (R00315, EC 2.7.2.1). Catalysed by acetate kinase: Neut_2086.
Acetyl phosphate <=> Acetyl-CoA. Acetyl-CoA + Orthophosphate <=> CoA + Acetyl phosphate (R00230, EC 2.3.1.8). Catalysed by phosphate acetyltransferase: Neut_1995.
Acetate <=> Acetyl-CoA. ATP + Acetate + CoA <=> AMP + Diphosphate + Acetyl-CoA (R00235, EC 6.2.1.1). Catalysed by acetyl-CoA synthetase: Neut_1690.
(2R)-3-Sulfolactate => 3-Sulfopyruvate. (2R)-3-Sulfolactate + NAD+ <=> 3-Sulfopyruvate + NADH + H+ (R07136, EC 1.1.1.37). Catalysed by malate dehydrogenase: Neut_1633.
D-Fructose 6-phosphate => D-Fructose 1,6-bisphosphate. ATP + D-Fructose 6-phosphate <=> ADP + D-Fructose 1,6-bisphosphate (R00756, EC 2.7.1.11). Catalysed by ATP-dependent phosphofructokinase / diphosphate-dependent phosphofructokinase: Neut_0787.
Methane => Methanol. Methane + Hydroquinone + Oxygen <=> Methanol + Quinone + H2O (R09518, EC 1.14.18.3). Catalysed by methane monooxygenase subunit A: Neut_2077, Neut_2318; methane/ammonia monooxygenase subunit C: Neut_1520.
L-Serine => 5,10-Methylenetetrahydromethanopterin. L-Serine + 5,6,7,8-Tetrahydromethanopterin <=> 5,10-Methylenetetrahydromethanopterin + Glycine + H2O (R09099, EC 2.1.2.1). Catalysed by glycine hydroxymethyltransferase: Neut_1552.
2-Phospho-D-glycerate <=> 3-Phospho-D-glycerate (R01518, EC 5.4.2.11). Catalysed by 2,3-bisphosphoglycerate-dependent phosphoglycerate mutase: Neut_0265, Neut_0919.
Pyruvate => Phosphoenolpyruvate. ATP + Pyruvate + H2O <=> AMP + Phosphoenolpyruvate + Orthophosphate (R00199, EC 2.7.9.2). Catalysed by pyruvate, water dikinase: Neut_0868.
S-(Hydroxymethyl)glutathione => S-Formylglutathione. S-(Hydroxymethyl)glutathione + NAD+ <=> S-Formylglutathione + NADH + H+ (R06983, EC 1.1.1.284). Catalysed by S-(hydroxymethyl)glutathione dehydrogenase / alcohol dehydrogenase: Neut_1385.
S-Formylglutathione => Formate. S-Formylglutathione + H2O <=> Formate + Glutathione (R00527, EC 3.1.2.12). Catalysed by S-formylglutathione hydrolase: Neut_1386.

Modules complete in this genome:
Serine biosynthesis, glycerate-3P => serine (M00020)
Formaldehyde assimilation, serine pathway (M00346)
